One subsystem of Path2Models BMID000000141799, a genome-scale metabolic model of Pan troglodytes: 35 reactions and 34 genes.
The model assigns no subsystems; reactions are grouped by the KEGG pathway of their KEGG reaction, so a group may be only a fragment of its pathway. Arrows are two-way because the pipeline did not curate directions.

- H2O + L-glutamine zwitterion + 5-phosphoribosyl diphosphate ⇌ diphosphate(3-) + 5-phosphonato-D-ribosylaminium(1-) + L-glutamate in the intracellular. 5-phosphoribosylamine:diphosphate phospho-alpha-D-ribosyltransferase (glutamate-amidating) (EC 2.4.2.14), encoded by PPAT. KEGG R01072.
- H2O + 2 ATP + L-glutamine zwitterion + bicarbonate ⇌ 2 H(+) + carbamoyl phosphate(2-) + 2 ADP + L-glutamate + phosphate in the intracellular. hydrogen-carbonate:L-glutamine amido-ligase (ADP-forming, carbamate-phosphorylating) (EC 6.3.5.5), encoded by CAD. KEGG R00575.
- H(+) + N-carbamoyl-L-aspartate(2-) + phosphate ⇌ carbamoyl phosphate(2-) + L-aspartate(1-) in the intracellular. carbamoyl-phosphate:L-aspartate carbamoyltransferase (EC 2.1.3.2), encoded by CAD. KEGG R01397.
- H(+) + IMP(2-) + L-aspartate(1-) + GTP ⇌ 2 H(+) + GDP(2-) + N(6)-(1,2-dicarboxylatoethyl)-AMP(4-) + phosphate in the intracellular. IMP:L-aspartate ligase (GDP-forming) (EC 6.3.4.4), encoded by ADSS2 or ADSS1. KEGG R01135.
- AMP + fumarate(2-) ⇌ N(6)-(1,2-dicarboxylatoethyl)-AMP(4-) in the intracellular. N6-(1,2-dicarboxyethyl)AMP AMP-lyase (fumarate-forming) (EC 4.3.2.2), encoded by ADSL. KEGG R01083.
- H2O + N-acetyl-L-aspartate(2-) ⇌ acetate + L-aspartate(1-) in the intracellular. N-Acetyl-L-aspartate amidohydrolase (EC 3.5.1.15), encoded by ACY3 or ASPA. KEGG R00488.
- H2O + ATP + L-glutamine zwitterion + L-aspartate(1-) ⇌ H(+) + diphosphate(3-) + AMP + L-asparagine zwitterion + L-glutamate in the intracellular. L-aspartate:L-glutamine amido-ligase (AMP-forming) (EC 6.3.5.4), encoded by ASNS. KEGG R00578.
- H(+) + diphosphate(3-) + AMP + L-asparagine zwitterion ⇌ NH4(+) + ATP + L-aspartate(1-) in the intracellular. L-aspartate:ammonia ligase (AMP-forming) (EC 6.3.1.1, 6.3.5.4), encoded by ASNS. KEGG R00483.
- H2O + dioxygen + L-aspartate(1-) ⇌ NH4(+) + hydrogen peroxide + oxaloacetate in the intracellular. L-Aspartic acid:oxygen oxidoreductase (deaminating) (EC 1.4.3.15, 1.4.3.16, 1.4.3.2), encoded by IL4I1. KEGG R00357.
- H2O + 2-oxosuccinamate ⇌ NH4(+) + oxaloacetate in the intracellular. 2-oxosuccinamate amidohydrolase (EC 3.5.1.-, 3.5.1.3), encoded by NIT2. KEGG R00348.
- H2O + dioxygen + D-aspartate(1-) ⇌ NH4(+) + hydrogen peroxide + oxaloacetate in the intracellular. D-Aspartate:oxygen oxidoreductase (deaminating) (EC 1.4.3.1, 1.4.3.15), encoded by DDO. KEGG R00359.
- H2O + NAD(+) + L-glutamate ⇌ H(+) + NADH(2-) + NH4(+) + 2-oxoglutarate in the intracellular. L-glutamate:NAD+ oxidoreductase (deaminating) (EC 1.4.1.2, 1.4.1.3, 1.4.1.4), encoded by GLUD2 or GLUD1. KEGG R00243.
- oxaloacetate + L-glutamate ⇌ 2-oxoglutarate + L-aspartate(1-) in the intracellular. L-Aspartate:2-oxoglutarate aminotransferase (EC 2.6.1.1), encoded by GOT1 or GOT2 or GPT2 or GPT. KEGG R00355.
- pyruvate + L-glutamate ⇌ 2-oxoglutarate + L-alanine zwitterion in the intracellular. L-Alanine:2-oxoglutarate aminotransferase (EC 2.6.1.2), encoded by GPT2 or GPT or AGXT or AGXT2 or GOT1 or GOT2. KEGG R00258.
- H2O + NADP(+) + L-glutamate ⇌ H(+) + NH4(+) + 2-oxoglutarate + NADPH in the intracellular. L-Glutamate:NADP+ oxidoreductase (deaminating) (EC 1.4.1.13, 1.4.1.2, 1.4.1.3, 1.4.1.4), encoded by GLUD2 or GLUD1. KEGG R00248.
- 4-oxobutanoate + L-glutamate ⇌ 4-aminobutanoate + 2-oxoglutarate in the intracellular. 4-aminobutanoate:2-oxoglutarate aminotransferase (EC 2.6.1.19), encoded by ABAT. KEGG R01648.
- H(+) + L-glutamate ⇌ CO(2) + 4-aminobutanoate in the intracellular. L-glutamate 1-carboxy-lyase (4-aminobutanoate-forming) (EC 4.1.1.15, 4.1.1.19), encoded by GAD2 or GAD1. KEGG R00261.
- 4-oxobutanoate + L-alanine zwitterion ⇌ 4-aminobutanoate + pyruvate in the intracellular. 4-aminobutyrate transaminase (pyruvate dependent) (EC 2.6.1.-, 2.6.1.96), encoded by ABAT. KEGG R10178.
- pyruvate + glycine ⇌ L-alanine zwitterion + glyoxylate in the intracellular. L-Alanine:glyoxylate aminotransferase (EC 2.6.1.44), encoded by AGXT or AGXT2 or GPT2 or GPT. KEGG R00369.
- H2O + L-alanine zwitterion + NAD(+) ⇌ H(+) + NADH(2-) + NH4(+) + pyruvate in the intracellular. L-Alanine:NAD+ oxidoreductase (deaminating) (EC 1.4.1.1), encoded by AGXT or GPT2 or AGXT2 or GPT. KEGG R00396.
- 2 H(+) + NADH(2-) + succinate(2-) ⇌ 4-oxobutanoate + H2O + NAD(+) in the intracellular. Succinate-semialdehyde:NAD+ oxidoreductase (EC 1.2.1.16, 1.2.1.24), encoded by ALDH5A1. KEGG R00713.
- 2 H2O + (S)-1-pyrroline-5-carboxylate + NAD(+) ⇌ H(+) + NADH(2-) + L-glutamate in the intracellular. (S)-1-pyrroline-5-carboxylate:NAD+ oxidoreductase (EC 1.5.1.-, 1.5.1.12), encoded by ALDH4A1. KEGG R00707.
- H(+) + L-glutamine zwitterion + ADP + phosphate ⇌ NH4(+) + ATP + L-glutamate in the intracellular. L-Glutamate:ammonia ligase (ADP-forming) (EC 6.3.1.2), encoded by GLUL or GLS2 or GLS. KEGG R00253.
- H2O + L-glutamine zwitterion ⇌ NH4(+) + L-glutamate in the intracellular. L-Glutamine amidohydrolase (EC 1.4.1.13, 1.4.7.1, 3.5.1.2, 3.5.1.38, 4.3.3.6, 6.3.5.4, 6.3.5.5), encoded by GLS2 or GLS or GLUL. KEGG R00256.
- 2 H2O + (S)-1-pyrroline-5-carboxylate + NADP(+) ⇌ H(+) + NADPH + L-glutamate in the intracellular. (S)-1-pyrroline-5-carboxylate:NADP+ oxidoreductase (EC 1.5.1.12), encoded by ALDH4A1. KEGG R00708.
- L-glutamine zwitterion + beta-D-fructofuranose 6-phosphate(2-) ⇌ 2-ammonio-2-deoxy-D-glucopyranose 6-phosphate(1-) + L-glutamate in the intracellular. L-glutamine:D-fructose-6-phosphate isomerase (deaminating) (EC 2.6.1.16), encoded by GFPT1 or GFPT2 or GNPDA1 or GNPDA2. KEGG R00768.
- H(+) + NADH(2-) + 2-oxoglutarate + L-glutamine zwitterion ⇌ NAD(+) + 2 L-glutamate in the intracellular. L-glutamate:NAD+ oxidoreductase (transaminating) (EC 1.4.1.14), encoded by GLUD2 or GLUD1. KEGG R00093.
- H(+) + 2-oxoglutarate + L-glutamine zwitterion + NADPH ⇌ NADP(+) + 2 L-glutamate in the intracellular. L-Glutamate:NADP+ oxidoreductase (transaminating) (EC 1.4.1.13), encoded by GLUD2 or GLUD1. KEGG R00114.
- 2 H(+) + succinate(2-) + NADPH ⇌ 4-oxobutanoate + H2O + NADP(+) in the intracellular. Succinate-semialdehyde:NADP+ oxidoreductase (EC 1.2.1.16, 1.2.1.79), encoded by ALDH5A1. KEGG R00714.
- 3 H(+) + carbamoyl phosphate(2-) + 2 ADP + phosphate ⇌ CO(2) + NH4(+) + H2O + 2 ATP in the intracellular. Carbon-dioxide:ammonia ligase (ADP-forming,carbamate-phosphorylating) (EC 6.3.4.16), encoded by CPS1. KEGG R00149.
- H2O + 2-oxoglutaramate ⇌ NH4(+) + 2-oxoglutarate in the intracellular. 2-oxoglutaramate amidohydrolase (EC 3.5.1.-, 3.5.1.111, 3.5.1.3, 3.5.1.36), encoded by NIT2. KEGG R00269.
- NH4(+) + L-aspartate(1-) ⇌ L-asparagine zwitterion + H2O in the intracellular. L-Asparagine amidohydrolase (EC 3.5.1.1, 3.5.1.38, 3.5.5.4), encoded by ASNS. KEGG R00485.
- pyruvate + L-aspartate(1-) ⇌ L-alanine zwitterion + oxaloacetate in the intracellular. L-alanine:oxaloacetate aminotransferase (EC 2.6.1.12), encoded by AGXT or GPT2 or AGXT2 or GPT. KEGG R00400.
- H(+) + diphosphate(3-) + AMP + (N(omega)-L-arginino)succinate(1-) ⇌ L-citrulline zwitterion + ATP + L-aspartate(1-) in the intracellular. L-Citrulline:L-aspartate ligase (AMP-forming) (EC 6.3.4.5), encoded by ASS1. KEGG R01954.
- L-argininium(1+) + fumarate(2-) ⇌ (N(omega)-L-arginino)succinate(1-) in the intracellular. 2-(Nomega-L-arginino)succinate arginine-lyase (fumarate-forming) (EC 4.3.2.1), encoded by ASL. KEGG R01086.

Genes: PPAT, ADSL, ADSS2, ADSS1, CAD, ACY3, ASPA, NIT2, ASNS, IL4I1, GOT1, GOT2, GPT2, GPT, DDO, ASS1, ASL, AGXT, AGXT2, ALDH5A1, GLUD2, GLUD1, ABAT, GAD2, GAD1, GLUL, GLS2, GLS, CPS1, ALDH4A1, GFPT1, GFPT2, GNPDA1, GNPDA2

Subsystem: Alanine, aspartate and glutamate metabolism